Organism: Mus musculus (translated from human by orthology)
Evidence: text mining, prediction, high-throughput screens or automatic expansion of pathway diagrams; not curated as such by hand

Text-mined or predicted regulation:
- Hif1a (Hypoxia-inducible factor 1-alpha) regulates transcription of [this gene product] [ARACNe-GTEx, HTRIdb, PAZAR, DoRothEA confidence D; PMID 19828020]
- Transcription factors without a cited paper, each regulates transcription of [this gene product]: Cebpa, Ctcf, Egr1, Esr1, Fos, Foxa1, Gata2, Gata3, Hnf4a, Mitf, Stat1, Tfap2c [PAZAR, DoRothEA confidence D]; Ets1 [ARACNe-GTEx, PAZAR, DoRothEA confidence D]; Gata6, Sox10, Sox13, Sox9, Srf, Vdr [ReMap, DoRothEA confidence D]

Target: Rell1
Identifier: Q8K2J7
Protein name: RELT-like protein 1